Gut microbiome atlas model msp_1677: Reactions with no subsystem (part 1 of 3)
Organism: unclassified Clostridium (metagenomic species pangenome msp_1677)
506 reactions.

reaction | equation | compartment | EC | gene rule | PMID
Triphosphate phosphohydrolase | Phosphate + PPi => H2O + Triphosphate | cytosol | 3.6.1.25, 3.6.1.1 | - | -
adenylate kinase (Inorganic triphosphate) | AMP + H+ + Triphosphate <=> ADP + PPi | cytosol | 2.7.4.3 | - | -
Adenosine 3',5'-bisphosphate 3'(2')-phosphohydrolase | H2O + Adenosine 3-5-bisphosphate => Phosphate + AMP + H+ | cytosol | 3.1.3.7 | - | -
S-Adenosyl-L-homocysteine aminohydrolase | NH3 + S-Inosyl-L-homocysteine => H2O + S-Adenosyl-homocysteine + H+ | cytosol | 3.5.4.28 | - | -
S-Adenosyl-L-methionine:uroporphyrin-III C-methyltransferase | 2 S-Adenosyl-L-methionine + 2 H+ + Uroporphyrin III <=> 2 S-Adenosyl-homocysteine + Sirohydrochlorin | cytosol | 2.1.1.107 | - | -
S-adenosyl-L-methionine:cobalt-factor-II C20-methyltransferase | S-Adenosyl-L-methionine + Cobalt-precorrin 2 <=> S-Adenosyl-homocysteine + H+ + Cobalt-precorrin 3 | cytosol | 2.1.1.151 | - | -
precorrin-6Y C5,15-methyltransferase (decarboxylating) | 2 S-Adenosyl-L-methionine + Cobalt-precorrin 6B <=> CO2 + 2 S-Adenosyl-homocysteine + H+ + Cobalt-precorrin 8 | cytosol | 2.1.1.132 | - | -
uroporphyrinogen methyltransferase | 2 S-Adenosyl-L-methionine + UroporphyrinogenIII <=> 2 S-Adenosyl-homocysteine + 4 H+ + Sirohydrochlorin | cytosol | 2.1.1.107 | - | -
sirohydrochlorin ferrochelatase | Fe2+ + Sirohydrochlorin <=> 2 H+ + Siroheme | cytosol | - | - | -
Biomass_Bacteria | 54.613 H2O + 59.98 ATP + 0.001787 NAD + 4.5e-05 NADH + 0.000335 NADPH + 0.000112 NADP + 0.000168 CoA + 0.01128 NH3 + 0.000223 FAD + 0.000223 Pyridoxal phosphate + 0.000223 S-Adenosyl-L-methionine + 0.000279 Acetyl-CoA + 0.2557 L-Glutamate + 0.000223 Heme + 0.003008 Mn2+ + 0.5953 Glycine + 0.003008 Zn2+ + 0.4991 L-Alanine + 0.2091 GTP + 0.3334 L-Lysine + 0.2342 L-Aspartate + 0.000223 GSH + 0.00376 Sulfate + 0.2874 L-Arginine + 0.1298 CTP + 0.2557 L-Glutamine + 0.2097 L-Serine + 0.000223 TPP + 0.003008 Cu2+ + 0.1493 L-Methionine + 0.1401 UTP + 0.004512 Ca2+ + 0.05523 L-Tryptophan + 0.18 L-Phenylalanine + 0.134 L-Tyrosine + 3.1e-05 Malonyl-CoA + 9.8e-05 Succinyl-CoA + 0.08899 L-Cysteine + 0.000223 Tetrahydrofolate + 0.004512 Cl- + 0.4378 L-Leucine + 0.02481 dATP + 0.03327 Putrescine + 0.0921 L-Histidine + 0.000223 5-10-Methylenetetrahydrofolate + 0.2148 L-Proline + 0.2342 L-Asparagine + 0.003008 Co2+ + 0.4119 L-Valine + 0.2465 L-Threonine + 0.000223 10-Formyltetrahydrofolate + 0.000223 Chorismate + 0.000223 Riboflavin + 0.02561 dGTP + 0.007519 Mg + 0.006744 Spermidine + 0.2823 L-Isoleucine + 0.000223 5-Methyltetrahydrofolate + 0.02561 dCTP + 0.02481 TTP + 0.000223 Siroheme + 5.5e-05 Bactoprenyl diphosphate + 0.006767 Fe2+ + 0.006767 fe3 + 0.001345 two linked disacharide tripeptide murein units (uncrosslinked, middle of chain) + 0.000605 two disacharide linked murein units, tripeptide crosslinked tetrapeptide (A2pm->D-ala) (middle of chain) + 0.005381 two linked disacharide tetrapeptide murein units (uncrosslinked, middle of chain) + 0.005448 two disacharide linked murein units, tetrapeptide corsslinked tetrapeptide (A2pm->D-ala) (middle of chain) + 0.000673 three disacharide linked murein units (tetrapeptide crosslinked tetrapeptide (A2pm->D-ala) & tetrapeptide corsslinked tetrapeptide (A2pm->D-ala)) (middle of chain) => 59.81 ADP + 58.8062 Phosphate + 0.7498 PPi + 59.81 H+ + Biomass | cytosol | - | - | -
2,3-Diaminopropionate ammonia-lyase | H2O + H+ + 2,3-Diaminopropionate => 2 NH3 + Pyruvate | cytosol | 4.3.1.15 | - | -
N5-(L-1-carboxyethyl)-L-ornithine:NADP+ oxidoreductase | NADPH + Pyruvate + Ornithine + H+ => H2O + NADP + N5-(L-1-Carboxyethyl)-L-ornithine | cytosol | 1.5.1.24 | - | -
Cystathionine L-homocysteine-lyase (deaminating) | H2O + Cystathionine <=> NH3 + Pyruvate + Homocysteine | cytosol | 4.4.1.8 | - | -
(R)-3-Amino-2-methylpropanoate:pyruvate aminotransferase | Pyruvate + D-3-Amino-isobutanoate <=> L-Alanine + 3-Oxo-2-methylpropanoate | cytosol | 2.6.1.40 | - | -
N-Acetylmuramoyl-Ala amidohydrolase | H2O + N-Acetylmuramoyl-Ala <=> L-Alanine + N-Acetyl-D-muramoate | cytosol | 3.5.1.28 | - | -
g-glutamyltransferase | L-Alanine + GSH <=> Cys-Gly + 5-L-Glutamyl-L-alanine | cytosol | 2.3.2.2 | - | -
N-Acetylmuramoyl-Ala amidohydrolase | H2O + N-Acetylmuramoyl-Ala <=> L-Alanine + N-Acetylmuramate | cytosol | 3.5.1.28 | - | -
3-Hydroxy-2-methylpropanoate:NAD+ oxidoreductase | NADH + H+ + 3-Oxo-2-methylpropanoate => NAD + 3-Hydroxyisobutyrate | cytosol | 1.1.1.31, 1.1.1.35 | - | -
(R)-3-Amino-2-methylpropanoate:2-oxoglutarate aminotransferase | 2-Oxoglutarate + D-3-Amino-isobutanoate <=> L-Glutamate + 3-Oxo-2-methylpropanoate | cytosol | 2.6.1.40 | - | -
10-Formyltetrahydrofolate:L-glutamate ligase (ADP-forming) | ATP + L-Glutamate + 10-Formyltetrahydrofolate => ADP + Phosphate + H+ + 10-Formyl-THF-L-glutamate | cytosol | 6.3.2.12, 6.3.2.17 | - | -
10-Formyltetrahydrofolyl L-glutamate:L-glutamate gamma-ligase | ATP + L-Glutamate + 10-Formyl-THF-L-glutamate => ADP + Phosphate + H+ + 10-Formyl-THF-polyglutamate | cytosol | 6.3.2.17 | - | -
4-Hydroxy-L-glutamate:2-oxoglutarate aminotransferase | 2-Oxoglutarate + 4-Hydroxy-L-glutamate <=> L-Glutamate + 4-Hydroxy-2-oxoglutarate | cytosol | 2.6.1.23, 2.6.1.1 | - | -
(5-Glutamyl)-peptide:amino-acid 5-glutamyltransferase | L-Glutamate + H+ + L-3-Cyanoalanine => H2O + CO2 + gamma-Glutamyl-3-aminopropiononitrile | cytosol | 2.3.2.2 | - | -
L-Glutamate:ferredoxin oxidoreductase (transaminating) | 2 L-Glutamate + Oxidizedferredoxin <=> 2-Oxoglutarate + L-Glutamine + 2 H+ + Reducedferredoxin | cytosol | 1.4.7.1 | - | -
Oxalosuccinate:NADP+ oxidoreductase (decarboxylating) | NADPH + CO2 + 2-Oxoglutarate => NADP + 2 H+ + Oxalosuccinate | cytosol | 1.1.1.42 | - | -
2-oxoglutarate synthase (rev) | CO2 + H+ + Succinyl-CoA + Reducedferredoxin <=> CoA + 2-Oxoglutarate + Oxidizedferredoxin | cytosol | 1.2.7.3 | - | -
rxn11732 | NADH + 2-Oxoglutarate + H+ => NAD + 2-Hydroxyglutarate | cytosol | 1.1.1.95 | - | -
Reduced ferredoxin:H+ oxidoreductase | 2 Oxidizedferredoxin + H2 => 2 H+ + 2 Reducedferredoxin | cytosol | 1.12.7.2 | - | -
Ferredoxin:NADP+ oxidoreductase | NADP + H+ + Reducedferredoxin <=> NADPH + Oxidizedferredoxin | cytosol | 1.18.1.2 | - | -
rxn05938 | CoA + Pyruvate + Oxidizedferredoxin => CO2 + Acetyl-CoA + H+ + Reducedferredoxin | cytosol | 1.2.7.1 | - | -
Acetyl-CoA:kanamycin-B N6'-acetyltransferase | Acetyl-CoA + Bekanamycin => CoA + H+ + N6'-Acetylkanamycin-B | cytosol | 2.3.1.82 | - | -
(E)-Glutaconate CoA-transferase | Acetyl-CoA + Glutaconic acid <=> Acetate + Glutaconyl-1-CoA | cytosol | 2.8.3.12 | - | -
O-Acetylhomoserine succinate-lyase (adding cysteine) | Selenocysteine + O-Acetylhomoserine <=> Acetate + H+ + Selenocystathionine | cytosol | 2.5.1.48 | - | -
Selenocystathionine Lysteine-lyase (deaminating) | H2O + Selenocystathionine <=> NH3 + 2-Oxobutyrate + Selenocysteine | cytosol | 4.4.1.1 | - | -
(S)-2-Aceto-2-hydroxybutanoate pyruvate-lyase (carboxylating) | 2-Oxobutyrate + 2-Hydroxyethyl-ThPP => TPP + 2-Aceto-2-hydroxybutanoate | cytosol | 2.2.1.6 | - | -
2-Acetolactate pyruvate-lyase (carboxylating) | TPP + ALCTT <=> Pyruvate + 2-Hydroxyethyl-ThPP | cytosol | 2.2.1.6 | - | -
(2S)-2-{[1-(R)-carboxyethyl]amino}pentanoate dehydrogenase (NAD+, | NADH + Pyruvate + H+ + L-Norvaline => H2O + NAD + (2S)-2-{[1-(R)-Carboxyethyl]amino}pentanoate | cytosol | 1.5.1.28 | - | -
Phosphoenolpyruvate:protein-L-histidine N-pros-phosphotransferase | Pyruvate + H+ + Protein N-pros-phosphohistidine => Phosphoenolpyruvate + Protein histidine | cytosol | 2.7.3.9 | - | -
CTP:pyruvate O2-phosphotransferase | Phosphoenolpyruvate + CDP => Pyruvate + CTP | cytosol | 2.7.1.40 | - | -
PDH2 | CoA + Pyruvate + FMN + H+ => CO2 + Acetyl-CoA + FMNH2 | cytosol | 1.2.7.1 | - | -
Acyl-CoA:beta-D-galactoside 6-acetyltransferase | Acetyl-CoA + beta-D-Galactoside => CoA + 6-Acetyl-beta-D-galactoside | cytosol | 2.3.1.18 | - | -
Acetyl-CoA:carbon-dioxide ligase (ADP-forming) | Acetyl-CoA + Carboxybiotin-carboxyl-carrier protein => Malonyl-CoA + Holo-[carboxylase] | cytosol | 6.4.1.2 | - | -
biotin-carboxyl-carrier-protein:carbon-dioxide ligase (ADP-forming) | ATP + H2CO3 + Holo-[carboxylase] <=> ADP + Phosphate + H+ + Carboxybiotin-carboxyl-carrier protein | cytosol | 6.3.4.14 | - | -
Acetyl-CoA:heparan-alpha-D-glucosaminide N-acetyltransferase | Acetyl-CoA + Heparan sulfate alpha-D-glucosaminide <=> CoA + Heparan sulfate N-acetyl-alpha-D-glucosaminide | cytosol | 2.3.1.78 | - | -
Spermidine acetyltransferase (N8) | Acetyl-CoA + Spermidine => CoA + H+ + N8-Acetylspermidine | cytosol | 2.3.1.57 | - | -
Spermidine acetyltransferase (spermine) | 2 Acetyl-CoA + Spermine => 2 CoA + 2 H+ + N1,N12-Diacetylspermine | cytosol | 2.3.1.57 | - | -
Acetyl-CoA:histone acetyltransferase | Acetyl-CoA + Histone-L-lysine => CoA + Acetylhistone | cytosol | 2.3.1.48 | - | -
acetyl-CoA:phosphinothricin N-acetyltransferase | Acetyl-CoA + Phosphinothricin <=> CoA + N-Acetylphinothricin | cytosol | 2.3.1.183 | - | -
TMDSf | 5-10-Methylenetetrahydrofolate + dUMP + FMNH2 <=> FMN + Tetrahydrofolate + dTMP | cytosol | 2.1.1.45 | - | -
5,6,7,8-Tetrahydrofolate:NAD+ oxidoreductase | NAD + Tetrahydrofolate => NADH + 3 H+ + Folate | cytosol | 1.5.1.3 | - | -
5,6,7,8-Tetrahydrofolate:NADP+ oxidoreductase | NADP + Tetrahydrofolate => NADPH + 3 H+ + Folate | cytosol | 1.5.1.3 | - | -
rxn90004 | Pyruvate + dCTP <=> Phosphoenolpyruvate + dCDP | cytosol | 2.7.1.40 | - | -
UTP:pyruvate O2-phosphotransferase | UDP + Phosphoenolpyruvate => Pyruvate + UTP | cytosol | 2.7.1.40 | - | -
rxn90005 | Pyruvate + TTP <=> Phosphoenolpyruvate + dTDP | cytosol | 2.7.1.40 | - | -
ITP:pyruvate O2-phosphotransferase | Phosphoenolpyruvate + IDP => Pyruvate + ITP | cytosol | 2.7.1.40 | - | -
ITP:D-fructose-6-phosphate 1-phosphotransferase | ITP + D-fructose-6-phosphate => IDP + D-fructose-1,6-bisphosphate | cytosol | 2.7.1.11 | - | -
adentylate kinase (ITP) | AMP + ITP <=> ADP + IDP | cytosol | 2.7.4.3 | - | -
ITP:Sedoheptulose 7-phosphate 1-phosphotransferase | ITP + Sedoheptulose7-phosphate => IDP + Sedoheptulose 1,7-bisphosphate | cytosol | 2.7.1.11 | - | -
UTP:D-fructose-6-phosphate 1-phosphotransferase | UTP + D-fructose-6-phosphate => UDP + D-fructose-1,6-bisphosphate | cytosol | 2.7.1.11 | - | -
UTP:Sedoheptulose 7-phosphate 1-phosphotransferase | UTP + Sedoheptulose7-phosphate => UDP + Sedoheptulose 1,7-bisphosphate | cytosol | 2.7.1.11 | - | -
UDP-N-acetylglucosamine diphosphorylase | UTP + N-Acetyl-D-glucosamine1-phosphate <=> PPi + UDP-N-acetyl-D-galactosamine | cytosol | 2.7.7.23 | - | -
UDP-N-acetyl-D-galactosamine pyrophosphohydrolase (periplasm) | H2O + UDP-N-acetyl-D-galactosamine => UMP + N-Acetyl-D-galactosamine 1-phosphate | cytosol | 3.6.1.45 | - | -
UDPMurAc(oyl-L-Ala-D-gamma-Glu-L-Lys-D-Ala-D-Ala):undecaprenyl- | Undecaprenylphosphate + UDP-N-acetylmuramoyl-L-alanyl-D-glutamyl-L-lysyl-D-alanyl-D-alanine <=> UMP + N-acetylmuramoyl-L-alanyl-D-glutamyl-L-lysyl-D-alanyl-D-alanine-diphosphoundecaprenol | cytosol | 2.7.8.13 | - | -
UDP-N-acetylglucosamine-N-acetylmuramyl-(pentapeptide)pyrophosphoryl-undecaprenol N-acetylglucosamine transferase | UDP-N-acetylglucosamine + N-acetylmuramoyl-L-alanyl-D-glutamyl-L-lysyl-D-alanyl-D-alanine-diphosphoundecaprenol <=> UDP + Undecaprenyl-diphospho-N-acetylmuramoyl-(N-acetylglucosamine)-L-alanyl-D-glutamyl-L-lysyl-D-alanyl-D-alanine | cytosol | 2.4.1.227 | - | -
Undecaprenyl-diphospho-N-acetylmuramoyl-(N-acetylglucosamine)- | ATP + NH3 + Undecaprenyl-diphospho-N-acetylmuramoyl-(N-acetylglucosamine)-L-alanyl-D-glutamyl-L-lysyl-D-alanyl-D-alanine => ADP + Phosphate + H+ + Undecaprenyl-diphospho-N-acetylmuramoyl-(N-acetylglucosamine)-L-alanyl-D-glutaminyl-L-lysyl-D-alanyl-D-alanine | cytosol | 6.3.1.2 | - | -
N-acetyl-D-galactosamine 1-phosphatase (periplasm) | H2O + N-Acetyl-D-galactosamine 1-phosphate => Phosphate + H+ + N-Acetyl-D-chondrosamine | cytosol | 3.1.3.10 | - | -
CTP:D-fructose-6-phosphate 1-phosphotransferase | CTP + D-fructose-6-phosphate => CDP + D-fructose-1,6-bisphosphate | cytosol | 2.7.1.11 | - | -
CTP:Sedoheptulose 7-phosphate 1-phosphotransferase | CTP + Sedoheptulose7-phosphate => CDP + Sedoheptulose 1,7-bisphosphate | cytosol | 2.7.1.11 | - | -
CTP:N-acylneuraminate cytidylyltransferase | CTP + N-Acylneuraminate => PPi + CMP-N-acylneuraminate | cytosol | 2.7.7.43 | - | -
CDP-diacylglycerol synthetase (n-C12:0) | CTP + 1,2-didodecanoyl-sn-glycerol 3-phosphate <=> PPi + CDP-1,2-didodecanoylglycerol | cytosol | 2.7.7.41 | - | -
Phosphatidylglycerol synthase (n-C12:0) | Glycerol-3-phosphate + CDP-1,2-didodecanoylglycerol <=> CMP + Phosphatidylglycerophosphate didodecanoyl | cytosol | 2.7.8.5 | - | -
phosphatidylglycerol phosphate phosphatase (n-C14:0) | H2O + Phosphatidylglycerophosphate didodecanoyl => Phosphate + H+ + Phosphatidylglycerol didodecanoyl | cytosol | 3.1.3.27 | - | -
Phosphatidylserine syntase (n-C12:0) | L-Serine + CDP-1,2-didodecanoylglycerol => CMP + H+ + phosphatidylserine didodecanoyl | cytosol | 2.7.8.8 | - | -
Phosphatidylserine decarboxylase (n-C12:0) | 2 H+ + phosphatidylserine didodecanoyl <=> CO2 + phosphatidylethanolamine didodecanoyl | cytosol | 4.1.1.65 | - | -
CDP-diacylglycerol synthetase (n-C14:0) | CTP + 1,2-ditetradecanoyl-sn-glycerol 3-phosphate <=> PPi + CDP-1,2-ditetradecanoylglycerol | cytosol | 2.7.7.41 | - | -
Phosphatidylglycerol synthase (n-C14:0) | Glycerol-3-phosphate + CDP-1,2-ditetradecanoylglycerol <=> CMP + Phosphatidylglycerophosphate ditetradecanoyl | cytosol | 2.7.8.5 | - | -
phosphatidylglycerol phosphate phosphatase (n-C14:0) | H2O + Phosphatidylglycerophosphate ditetradecanoyl => Phosphate + H+ + Phosphatidylglycerol ditetradecanoyl | cytosol | 3.1.3.27 | - | -
Phosphatidylserine syntase (n-C14:0) | L-Serine + CDP-1,2-ditetradecanoylglycerol => CMP + H+ + phosphatidylserine ditetradecanoyl | cytosol | 2.7.8.8 | - | -
Phosphatidylserine decarboxylase (n-C14:0) | 2 H+ + phosphatidylserine ditetradecanoyl <=> CO2 + phosphatidylethanolamine ditetradecanoyl | cytosol | 4.1.1.65 | - | -
CDP-diacylglycerol synthetase (n-C14:1) | CTP + 1,2-ditetradec-7-enoyl-sn-glycerol 3-phosphate <=> PPi + CDP-1,2-ditetradec-7-enoylglycerol | cytosol | 2.7.7.41 | - | -
Phosphatidylglycerol synthase (n-C14:1) | Glycerol-3-phosphate + CDP-1,2-ditetradec-7-enoylglycerol <=> CMP + Phosphatidylglycerophosphate ditetradec-7-enoyl | cytosol | 2.7.8.5 | - | -
phosphatidylglycerol phosphate phosphatase (n-C14:1) | H2O + Phosphatidylglycerophosphate ditetradec-7-enoyl => Phosphate + H+ + Phosphatidylglycerol ditetradec-7-enoyl | cytosol | 3.1.3.27 | - | -
Phosphatidylserine syntase (n-C14:1) | L-Serine + CDP-1,2-ditetradec-7-enoylglycerol => CMP + H+ + phosphatidylserine ditetradec-7-enoyl | cytosol | 2.7.8.8 | - | -
Phosphatidylserine decarboxylase (n-C14:1) | 2 H+ + phosphatidylserine ditetradec-7-enoyl <=> CO2 + phosphatidylethanolamine ditetradec-7-enoyl | cytosol | 4.1.1.65 | - | -
CDP-diacylglycerol synthetase (n-C16:0) | CTP + 1,2-dihexadecanoyl-sn-glycerol 3-phosphate <=> PPi + CDP-1,2-dihexadecanoylglycerol | cytosol | 2.7.7.41 | - | -
Phosphatidylglycerol synthase (n-C16:0) | Glycerol-3-phosphate + CDP-1,2-dihexadecanoylglycerol => CMP + Phosphatidylglycerophosphate dihexadecanoyl | cytosol | 2.7.8.5 | - | -
phosphatidylglycerol phosphate phosphatase (n-C16:0) | H2O + Phosphatidylglycerophosphate dihexadecanoyl => Phosphate + H+ + Phosphatidylglycerol dihexadecanoyl | cytosol | 3.1.3.27 | - | -
Phosphatidylserine syntase (n-C16:0) | L-Serine + CDP-1,2-dihexadecanoylglycerol => CMP + H+ + phosphatidylserine dihexadecanoyl | cytosol | 2.7.8.8 | - | -
Phosphatidylserine decarboxylase (n-C16:0) | 2 H+ + phosphatidylserine dihexadecanoyl <=> CO2 + phosphatidylethanolamine dihexadecanoyl | cytosol | 4.1.1.65 | - | -
CDP-diacylglycerol synthetase (n-C16:1) | CTP + 1,2-dihexadec-9-enoyl-sn-glycerol 3-phosphate <=> PPi + CDP-1,2-dihexadec-9-enoylglycerol | cytosol | 2.7.7.41 | - | -
Phosphatidylglycerol synthase (n-C16:1) | Glycerol-3-phosphate + CDP-1,2-dihexadec-9-enoylglycerol <=> CMP + Phosphatidylglycerophosphate dihexadec-9-enoyl | cytosol | 2.7.8.5 | - | -
phosphatidylglycerol phosphate phosphatase (n-C16:1) | H2O + Phosphatidylglycerophosphate dihexadec-9-enoyl => Phosphate + H+ + Phosphatidylglycerol dihexadec-9-enoyl | cytosol | 3.1.3.27 | - | -
cyclopropane fatty acid synthase (Phosphatidylglycerol, n-C16:0) | 2 S-Adenosyl-L-methionine + Phosphatidylglycerol dihexadec-9-enoyl => 2 S-Adenosyl-homocysteine + 2 H+ + cyclopropane phosphatidylglycerol dihexadec-9,10-cyclo-anoyl | cytosol | 2.1.1.79 | - | -
Phosphatidylserine syntase (n-C16:1) | L-Serine + CDP-1,2-dihexadec-9-enoylglycerol => CMP + H+ + phosphatidylserine dihexadec-9-enoyl | cytosol | 2.7.8.8 | - | -
Phosphatidylserine decarboxylase (n-C16:1) | 2 H+ + phosphatidylserine dihexadec-9-enoyl <=> CO2 + phosphatidylethanolamine dihexadec-9enoyl | cytosol | 4.1.1.65 | - | -
cyclopropane fatty acid synthase (Phosphatidylethanolamine, n-C16:0) | 2 S-Adenosyl-L-methionine + phosphatidylethanolamine dihexadec-9enoyl => 2 S-Adenosyl-homocysteine + 3 H+ + cyclopropane phosphatidylethanolamine dihexadec-9,10-cyclo-anoyl | cytosol | 2.1.1.79 | - | -
CDP-diacylglycerol synthetase (n-C18:0) | CTP + 1,2-dioctadecanoyl-sn-glycerol 3-phosphate <=> PPi + CDP-1,2-dioctadecanoylglycerol | cytosol | 2.7.7.41 | - | -
Phosphatidylglycerol synthase (n-C18:0) | Glycerol-3-phosphate + CDP-1,2-dioctadecanoylglycerol <=> CMP + Phosphatidylglycerophosphate dioctadecanoyl | cytosol | 2.7.8.5 | - | -
phosphatidylglycerol phosphate phosphatase (n-C18:0) | H2O + Phosphatidylglycerophosphate dioctadecanoyl => Phosphate + H+ + Phosphatidylglycerol dioctadecanoyl | cytosol | 3.1.3.27 | - | -
Phosphatidylserine syntase (n-C18:0) | L-Serine + CDP-1,2-dioctadecanoylglycerol => CMP + H+ + phosphatidylserine dioctadecanoyl | cytosol | 2.7.8.8 | - | -
Phosphatidylserine decarboxylase (n-C18:0) | 2 H+ + phosphatidylserine dioctadecanoyl <=> CO2 + phosphatidylethanolamine dioctadecanoyl | cytosol | 4.1.1.65 | - | -
CDP-diacylglycerol synthetase (n-C18:1) | CTP + 1,2-dioctadec-11-enoyl-sn-glycerol 3-phosphate <=> PPi + CDP-1,2-dioctadec-11-enoylglycerol | cytosol | 2.7.7.41 | - | -
Phosphatidylglycerol synthase (n-C18:1) | Glycerol-3-phosphate + CDP-1,2-dioctadec-11-enoylglycerol <=> CMP + Phosphatidylglycerophosphate dioctadec-11-enoyl | cytosol | 2.7.8.5 | - | -
phosphatidylglycerol phosphate phosphatase (n-C18:1) | H2O + Phosphatidylglycerophosphate dioctadec-11-enoyl => Phosphate + H+ + Phosphatidylglycerol dioctadec-11-enoyl | cytosol | 3.1.3.27 | - | -
cyclopropane fatty acid synthase (Phosphatidylglycerol, n-C18:0) | 2 S-Adenosyl-L-methionine + Phosphatidylglycerol dioctadec-11-enoyl => 2 S-Adenosyl-homocysteine + 2 H+ + cyclopropane phosphatidylglycerol dioctadec-11,12-cyclo-anoyl | cytosol | 2.1.1.79 | - | -
Phosphatidylserine syntase (n-C18:1) | L-Serine + CDP-1,2-dioctadec-11-enoylglycerol => CMP + H+ + phosphatidylserine dioctadec-11-enoyl | cytosol | 2.7.8.8 | - | -
Phosphatidylserine decarboxylase (n-C18:1) | 2 H+ + phosphatidylserine dioctadec-11-enoyl <=> CO2 + phosphatidylethanolamine dioctadec-11-enoyl | cytosol | 4.1.1.65 | - | -
cyclopropane fatty acid synthase (Phosphatidylethanolamine, n-C18:0) | 2 S-Adenosyl-L-methionine + phosphatidylethanolamine dioctadec-11-enoyl => 2 S-Adenosyl-homocysteine + 3 H+ + cyclopropane phosphatidylethanolamine dioctadec-11,12-cyclo-anoyl | cytosol | 2.1.1.79 | - | -
ribonucleoside-triphosphate reductase (CTP) (flavodoxin) | CTP + flavodoxin (reduced) <=> H2O + dCTP + flavodoxin (oxidized) | cytosol | - | - | -
flavodoxin reductase (NADPH) | NADPH + H+ + flavodoxin (oxidized) <=> NADP + flavodoxin (reduced) | cytosol | 1.18.1.2 | - | -
ribonucleoside-triphosphate reductase (ATP) (flavodoxin) | ATP + flavodoxin (reduced) <=> H2O + dATP + flavodoxin (oxidized) | cytosol | - | - | -
rxn90003 | H+ + dATP + 3-Phosphoglycerate <=> dADP + 1,3-Bisphospho-D-glycerate | cytosol | 2.7.2.3 | - | -
rxn90002 | H+ + 3-Phosphoglycerate + dGTP <=> 1,3-Bisphospho-D-glycerate + dGDP | cytosol | 2.7.2.3 | - | -
phosphopantothenate-cysteine ligase | CTP + L-Cysteine + 4-phosphopantothenate => Phosphate + H+ + CDP + (R)-4'-Phosphopantothenoyl-L-cysteine | cytosol | 6.3.2.5 | - | -
isoheptadecanoyl-phosphatidate cytidylyltransferase | CTP + 1,2-diisoheptadecanoyl-sn-glycerol 3-phosphate <=> PPi + CDP-1,2-diisoheptadecanoylglycerol | cytosol | 2.7.7.41 | - | -
isoheptadecanoyl-CDPdiacylglycerol-serine O-phosphatidyltransferase | L-Serine + CDP-1,2-diisoheptadecanoylglycerol => CMP + H+ + Diisoheptadecanoylphosphatidylserine | cytosol | 2.7.8.8 | - | -
isoheptadecanoyl-CDPdiacylglycerol:sn-glycerol-3-phosphate 3-phosphatidyltransferase | Glycerol-3-phosphate + CDP-1,2-diisoheptadecanoylglycerol => CMP + Diisoheptadecanoylphosphatidylglycerophosphate | cytosol | 2.7.8.5 | - | -
isoheptadecanoyl-Phosphatidylglycerophosphate phosphohydrolase | H2O + Diisoheptadecanoylphosphatidylglycerophosphate => Phosphate + H+ + Diisoheptadecanoylphosphatidylglycerol | cytosol | 3.1.3.27 | - | -
anteisoheptadecanoyl-phosphatidate cytidylyltransferase | CTP + 1,2-dianteisoheptadecanoyl-sn-glycerol 3-phosphate <=> PPi + CDP-1,2-dianteisoheptadecanoylglycerol | cytosol | 2.7.7.41 | - | -
anteisoheptadecanoyl-CDPdiacylglycerol-serine O-phosphatidyltransferase | L-Serine + CDP-1,2-dianteisoheptadecanoylglycerol => CMP + H+ + Dianteisoheptadecanoylphosphatidylserine | cytosol | 2.7.8.8 | - | -
anteisoheptadecanoyl-CDPdiacylglycerol:sn-glycerol-3-phosphate 3-phosphatidyltransferase | Glycerol-3-phosphate + CDP-1,2-dianteisoheptadecanoylglycerol => CMP + Dianteisoheptadecanoylphosphatidylglycerophosphate | cytosol | 2.7.8.5 | - | -
anteisoheptadecanoyl-Phosphatidylglycerophosphate phosphohydrolase | H2O + Dianteisoheptadecanoylphosphatidylglycerophosphate => Phosphate + H+ + Dianteisoheptadecanoylphosphatidylglycerol | cytosol | 3.1.3.27 | - | -
isotetradecanoyl-phosphatidate cytidylyltransferase | CTP + 1,2-diisotetradecanoyl-sn-glycerol 3-phosphate <=> PPi + CDP-1,2-diisotetradecanoylglycerol | cytosol | 2.7.7.41 | - | -
isotetradecanoyl-CDPdiacylglycerol-serine O-phosphatidyltransferase | L-Serine + CDP-1,2-diisotetradecanoylglycerol => CMP + H+ + Diisotetradecanoylphosphatidylserine | cytosol | 2.7.8.8 | - | -
isotetradecanoyl-CDPdiacylglycerol:sn-glycerol-3-phosphate 3-phosphatidyltransferase | Glycerol-3-phosphate + CDP-1,2-diisotetradecanoylglycerol => CMP + Diisotetradecanoylphosphatidylglycerophosphate | cytosol | 2.7.8.5 | - | -
isotetradecanoyl-Phosphatidylglycerophosphate phosphohydrolase | H2O + Diisotetradecanoylphosphatidylglycerophosphate => Phosphate + H+ + Diisotetradecanoylphosphatidylglycerol | cytosol | 3.1.3.27 | - | -
isopentadecanoyl-phosphatidate cytidylyltransferase | CTP + 1,2-diisopentadecanoyl-sn-glycerol 3-phosphate <=> PPi + CDP-1,2-diisopentadecanoylglycerol | cytosol | 2.7.7.41 | - | -
isopentadecanoyl-CDPdiacylglycerol-serine O-phosphatidyltransferase | L-Serine + CDP-1,2-diisopentadecanoylglycerol => CMP + H+ + Diisopentadecanoylphosphatidylserine | cytosol | 2.7.8.8 | - | -
isopentadecanoyl-CDPdiacylglycerol:sn-glycerol-3-phosphate 3-phosphatidyltransferase | Glycerol-3-phosphate + CDP-1,2-diisopentadecanoylglycerol => CMP + Diisopentadecanoylphosphatidylglycerophosphate | cytosol | 2.7.8.5 | - | -
isopentadecanoyl-Phosphatidylglycerophosphate phosphohydrolase | H2O + Diisopentadecanoylphosphatidylglycerophosphate => Phosphate + H+ + Diisopentadecanoylphosphatidylglycerol | cytosol | 3.1.3.27 | - | -
anteisopentadecanoyl-phosphatidate cytidylyltransferase | CTP + 1,2-dianteisopentadecanoyl-sn-glycerol 3-phosphate <=> PPi + CDP-1,2-dianteisopentadecanoylglycerol | cytosol | 2.7.7.41 | - | -
anteisopentadecanoyl-CDPdiacylglycerol-serine O-phosphatidyltransferase | L-Serine + CDP-1,2-dianteisopentadecanoylglycerol => CMP + H+ + Dianteisopentadecanoylphosphatidylserine | cytosol | 2.7.8.8 | - | -
anteisopentadecanoyl-CDPdiacylglycerol:sn-glycerol-3-phosphate 3-phosphatidyltransferase | Glycerol-3-phosphate + CDP-1,2-dianteisopentadecanoylglycerol => CMP + Dianteisopentadecanoylphosphatidylglycerophosphate | cytosol | 2.7.8.5 | - | -
anteisopentadecanoyl-Phosphatidylglycerophosphate phosphohydrolase | H2O + Dianteisopentadecanoylphosphatidylglycerophosphate => Phosphate + H+ + Dianteisopentadecanoylphosphatidylglycerol | cytosol | 3.1.3.27 | - | -
isohexadecanoyl-phosphatidate cytidylyltransferase | CTP + 1,2-diisohexadecanoyl-sn-glycerol 3-phosphate <=> PPi + CDP-1,2-diisohexadecanoylglycerol | cytosol | 2.7.7.41 | - | -
isohexadecanoyl-CDPdiacylglycerol-serine O-phosphatidyltransferase | L-Serine + CDP-1,2-diisohexadecanoylglycerol => CMP + H+ + Diisohexadecanoylphosphatidylserine | cytosol | 2.7.8.8 | - | -
isohexadecanoyl-CDPdiacylglycerol:sn-glycerol-3-phosphate 3-phosphatidyltransferase | Glycerol-3-phosphate + CDP-1,2-diisohexadecanoylglycerol => CMP + Diisohexadecanoylphosphatidylglycerophosphate | cytosol | 2.7.8.5 | - | -
isohexadecanoyl-Phosphatidylglycerophosphate phosphohydrolase | H2O + Diisohexadecanoylphosphatidylglycerophosphate => Phosphate + H+ + Diisohexadecanoylphosphatidylglycerol | cytosol | 3.1.3.27 | - | -
D-xylulose-5-phosphate:thiamin diphosphate | TPP + D-Xylulose5-phosphate <=> Glyceraldehyde3-phosphate + 2-(1,2-Dihydroxyethyl)-TPP | cytosol | 2.2.1.1, 2.2.1.3 | - | -
D-Sedoheptulose-7-phosphate:thiamin diphosphate | TPP + Sedoheptulose7-phosphate <=> ribose-5-phosphate + 2-(1,2-Dihydroxyethyl)-TPP | cytosol | 2.2.1.1 | - | -
2-oxobutanoate:ferredoxin 2-oxidoreductase (CoA-propionylating) | CoA + 2-Oxobutyrate + Oxidizedferredoxin <=> CO2 + H+ + Propionyl-CoA + Reducedferredoxin | cytosol | 1.2.7.1, 1.2.7.2 | - | -
L-Serine hydro-lyase (adding homocysteine) | H2O + Selenocystathionine => L-Serine + Selenohomocysteine | cytosol | 4.2.1.22 | - | -
L-Serine hydro-lyase (adding homocysteine) | L-Serine + Homocysteine => H2O + Cystathionine | cytosol | 4.2.1.22 | - | -
O-Succinyl-L-homoserine succinate-lyase (adding cysteine) | Succinate + Cystathionine <=> L-Cysteine + O-Succinyl-L-homoserine | cytosol | 2.5.1.48, 4.2.99.9 | - | -
thiazole phosphate synthesis (xylulose 5-phosphate), yeast-specific | Glycine + H+ + L-Cysteine + D-Xylulose5-phosphate + O-Acetyl-L-homoserine => 3 H2O + CO2 + NH3 + Pyruvate + Acetate + GABA + 4-Methyl-5--2-phosphoethyl-thiazole | cytosol | - | - | -
2,3-Dihydroxybenzoate:L-serine ligase | ATP + L-Serine + 2,3-Dihydroxybenzoate => ADP + Phosphate + H+ + 2,3-Dihydroxy-N-benzoyl-L-serine | cytosol | 6.3.2.14 | - | -
2,3-Dihydroxybenzoate:L-serine ligase | ATP + L-Serine + 2,3-Dihydroxybenzoate => PPi + AMP + 2,3-Dihydroxy-N-benzoyl-L-serine | cytosol | 6.3.2.14 | - | -
Phosphatidylserine syntase (Ecoli) | L-Serine + CDP-diacylglycerol => CMP + phosphatidylserine (Ecoli) | cytosol | 2.7.8.8 | - | -
Phosphatidylserine decarboxylase (Ecoli) | H+ + phosphatidylserine (Ecoli) => CO2 + Phosphatidylethanolamine (Ecoli) | cytosol | 4.1.1.65 | - | -
(5-Glutamyl)-peptide:amino-acid 5-glutamyltransferase | H2O + R-S-Glutathione <=> L-Glutamate + R-S-Alanylglycine | cytosol | 2.3.2.2 | - | -
Acetamide amidohydrolase | H2O + Acetamide => NH3 + Acetate | cytosol | 3.5.1.4 | - | -
D-Mannitol-1-phosphate:NAD+ 5-oxidoreductase | NAD + D-mannitol-1-phosphate <=> NADH + H+ + D-fructose-6-phosphate | cytosol | 1.1.1.17 | - | -
Pyrophosphate:D-fructose-6-phosphate 1-phosphotransferase | PPi + D-fructose-6-phosphate => Phosphate + H+ + D-fructose-1,6-bisphosphate | cytosol | 2.7.1.90 | - | -
D-Glucose-6-phosphate ketol-isomerase | D-glucose-6-phosphate <=> D-fructose-6-phosphate | cytosol | 5.3.1.9 | - | -
D-Mannose-6-phosphate ketol-isomerase | D-mannose-6-phosphate <=> D-fructose-6-phosphate | cytosol | 5.3.1.8 | - | -
ATP:D-fructose 6-phosphotransferase | ATP + D-Fructose => ADP + D-fructose-6-phosphate | cytosol | 2.7.1.1, 2.7.1.4 | - | -
trans-1,2-dihydrobenzene-1,2-diol:NADP+ oxidoreductase | NADP + trans-1,2-Dihydrobenzene-1,2-diol => NADPH + H+ + Catechol | cytosol | 1.3.1.20 | - | -
Glycerophosphodiester glycerophosphohydrolase | H2O + Glycerophosphodiester => Alcohol + Glycerol-3-phosphate | cytosol | 3.1.4.46 | - | -